A KEGG organism pathway
Organism: Burkholderia glumae BGR1 (Prokaryotes > Bacteria > Betaproteobacteria > Burkholderia)
Derived from the reference map by orthology, which does not show that the pathway is active here.

[Reaction sequence 1]
1) Pyruvate + Thiamin diphosphate => 2-(alpha-Hydroxyethyl)thiamine diphosphate. Pyruvate + Thiamin diphosphate <=> 2-(alpha-Hydroxyethyl)thiamine diphosphate + CO2 (R00014, EC 1.2.4.1). Catalysed by pyruvate dehydrogenase E1 component: bglu_1g10580, bglu_1g24810.
2) 2-(alpha-Hydroxyethyl)thiamine diphosphate + Enzyme N6-(lipoyl)lysine <=> [Dihydrolipoyllysine-residue acetyltransferase] S-acetyldihydrolipoyllysine + Thiamin diphosphate (R03270, EC 1.2.4.1). Catalysed by pyruvate dehydrogenase E1 component: bglu_1g10580, bglu_1g24810.
3) [Dihydrolipoyllysine-residue acetyltransferase] S-acetyldihydrolipoyllysine <=> Acetyl-CoA + Enzyme N6-(dihydrolipoyl)lysine. Acetyl-CoA + Enzyme N6-(dihydrolipoyl)lysine <=> CoA + [Dihydrolipoyllysine-residue acetyltransferase] S-acetyldihydrolipoyllysine (R02569, EC 2.3.1.12). Catalysed by pyruvate dehydrogenase E2 component (dihydrolipoyllysine-residue acetyltransferase): bglu_1g24800.
* Alternative to steps 1-3: Pyruvate => Acetyl-CoA. Pyruvate + CoA + NAD+ <=> Acetyl-CoA + CO2 + NADH + H+ (R00209, EC 1.2.1.104). Catalysed by pyruvate dehydrogenase E1 component: bglu_1g10580, bglu_1g24810; dihydrolipoyl dehydrogenase: bglu_1g19920, bglu_1g24790, bglu_2g02670; pyruvate dehydrogenase E2 component (dihydrolipoyllysine-residue acetyltransferase): bglu_1g24800.
4) Enzyme N6-(dihydrolipoyl)lysine <=> Enzyme N6-(lipoyl)lysine. Enzyme N6-(dihydrolipoyl)lysine + NAD+ <=> Enzyme N6-(lipoyl)lysine + NADH + H+ (R07618, EC 1.8.1.4). Catalysed by dihydrolipoyl dehydrogenase: bglu_1g19920, bglu_1g24790, bglu_2g02670.

[Reaction sequence 2]
1) Acetyl-CoA <=> Acetyl phosphate. Acetyl-CoA + Orthophosphate <=> CoA + Acetyl phosphate (R00230, EC 2.3.1.8). Catalysed by phosphate acetyltransferase: bglu_2g20330.
2) Acetyl phosphate <=> Acetate. ATP + Acetate <=> ADP + Acetyl phosphate (R00315, EC 2.7.2.1). Catalysed by acetate kinase: bglu_2g20350.

[Reaction sequence 3]
1) Phosphoenolpyruvate + CO2 => Oxaloacetate. Orthophosphate + Oxaloacetate <=> H2O + Phosphoenolpyruvate + CO2 (R00345, EC 4.1.1.31). Catalysed by phosphoenolpyruvate carboxylase: bglu_1g27940.
2) Oxaloacetate <=> (S)-Malate. (S)-Malate + NAD+ <=> Oxaloacetate + NADH + H+ (R00342, EC 1.1.1.37). Catalysed by malate dehydrogenase: bglu_2g08210.

[Further reactions]
* (S)-Malate <=> Pyruvate + CO2. (S)-Malate + NADP+ <=> Pyruvate + CO2 + NADPH + H+ (R00216, EC 1.1.1.40). Catalysed by malate dehydrogenase (oxaloacetate-decarboxylating)(NADP+): bglu_1g02290, bglu_1g05290, bglu_2g14660.
* Pyruvate <=> Phosphoenolpyruvate. ATP + Pyruvate + H2O <=> AMP + Phosphoenolpyruvate + Orthophosphate (R00199, EC 2.7.9.2). Catalysed by pyruvate, water dikinase: bglu_1g12900.
* Phosphoenolpyruvate => Pyruvate. ATP + Pyruvate <=> ADP + Phosphoenolpyruvate (R00200, EC 2.7.1.40). Catalysed by pyruvate kinase: bglu_1g29770.
* Acetyl phosphate => Acetate. Acetyl phosphate + H2O <=> Acetate + Orthophosphate (R00317, EC 3.6.1.7). Catalysed by acylphosphatase: bglu_2g22130.
* Acetate <=> Acetyl-CoA. ATP + Acetate + CoA <=> ADP + Acetyl-CoA + Orthophosphate (R00229, EC 6.2.1.13). Catalysed by acetate---CoA ligase (ADP-forming): bglu_2g06550.
* Acetate <=> Acetyl adenylate. ATP + Acetate <=> Diphosphate + Acetyl adenylate (R00316, EC 6.2.1.1). Catalysed by acetyl-CoA synthetase: bglu_1g11900, bglu_1g25360, bglu_2g06270.
* Acetyl adenylate <=> Acetyl-CoA. Acetyl adenylate + CoA <=> AMP + Acetyl-CoA (R00236, EC 6.2.1.1). Catalysed by acetyl-CoA synthetase: bglu_1g11900, bglu_1g25360, bglu_2g06270.
* Acetyl-CoA => Acetoacetyl-CoA. 2 Acetyl-CoA <=> CoA + Acetoacetyl-CoA (R00238, EC 2.3.1.9). Catalysed by acetyl-CoA C-acetyltransferase: bglu_1g14720, bglu_1g15930, bglu_1g32390.
* Acetyl-CoA => (S)-Malate. (S)-Malate + CoA <=> Acetyl-CoA + H2O + Glyoxylate (R00472, EC 2.3.3.9). Catalysed by malate synthase: bglu_2g07500.
* Pyruvate => Acetate. Pyruvate + Ubiquinone + H2O <=> Acetate + Ubiquinol + CO2 (R03145, EC 1.2.5.1). Catalysed by pyruvate dehydrogenase (quinone): bglu_2g00310, bglu_2g01330, bglu_2g12460.
* Acetate <=> Acetyl-CoA. Succinyl-CoA + Acetate <=> Acetyl-CoA + Succinate (R10343, EC 2.8.3.18). Catalysed by succinyl-CoA:acetate CoA-transferase: bglu_2g10050.
* Acetyl-CoA => Malonyl-CoA. ATP + Acetyl-CoA + HCO3- <=> ADP + Orthophosphate + Malonyl-CoA (R00742, EC 6.4.1.2). Catalysed by acetyl-CoA carboxylase, biotin carboxylase subunit: bglu_1g05060, bglu_2g13080; acetyl-CoA carboxylase carboxyl transferase subunit alpha: bglu_1g23600; acetyl-CoA carboxylase carboxyl transferase subunit beta: bglu_2g08450; acetyl-CoA carboxylase biotin carboxyl carrier protein: bglu_1g05070, bglu_2g13070.
* Acetyl-CoA => alpha-Isopropylmalate. alpha-Isopropylmalate + CoA <=> Acetyl-CoA + 3-Methyl-2-oxobutanoic acid + H2O (R01213, EC 2.3.3.13). Catalysed by 2-isopropylmalate synthase: bglu_1g26030, bglu_1g31420, bglu_2g10170.
* (R)-Lactate => Pyruvate. (R)-Lactate + 2 Ferricytochrome c <=> Pyruvate + 2 Ferrocytochrome c + 2 H+ (R00197, EC 1.1.2.4). Catalysed by D-lactate dehydrogenase (cytochrome): bglu_1g06180.
* Phosphoenolpyruvate => Pyruvate. Nucleoside triphosphate + Pyruvate <=> NDP + Phosphoenolpyruvate (R02320, EC 2.7.1.40). Catalysed by pyruvate kinase: bglu_1g29770.
* Oxaloacetate <=> Phosphoenolpyruvate. GTP + Oxaloacetate <=> GDP + Phosphoenolpyruvate + CO2 (R00431, EC 4.1.1.32). Catalysed by phosphoenolpyruvate carboxykinase (GTP): bglu_1g11130.
* Oxaloacetate <=> Phosphoenolpyruvate. ITP + Oxaloacetate <=> IDP + Phosphoenolpyruvate + CO2 (R00726, EC 4.1.1.32). Catalysed by phosphoenolpyruvate carboxykinase (GTP): bglu_1g11130.
* (S)-Malate <=> Fumarate. (S)-Malate <=> Fumarate + H2O (R01082, EC 4.2.1.2). Catalysed by fumarate hydratase, class I: bglu_1g25390; fumarate hydratase, class II: bglu_1g09220.
* (S)-Lactate <=> Pyruvate. (S)-Lactate + NAD+ <=> Pyruvate + NADH + H+ (R00703, EC 1.1.1.27). Catalysed by L-lactate dehydrogenase: bglu_2g19240.
* Ethanol <=> Acetaldehyde. Ethanol + NADP+ <=> Acetaldehyde + NADPH + H+ (R00746, EC 1.1.1.2). Catalysed by alcohol dehydrogenase (NADP+): bglu_1g33880.
* Acetaldehyde <=> Acetyl-CoA. Acetaldehyde + CoA + NAD+ <=> Acetyl-CoA + NADH + H+ (R00228, EC 1.2.1.10). Catalysed by acetaldehyde dehydrogenase: bglu_2g02760.
* Acetaldehyde <=> Acetate. Acetaldehyde + NAD+ + H2O <=> Acetate + NADH + H+ (R00710, EC 1.2.1.3). Catalysed by aldehyde dehydrogenase (NAD+): bglu_1g27880, bglu_2g09460, bglu_2g10450, bglu_2g18960.
* Acetaldehyde <=> Acetate. Acetaldehyde + NADP+ + H2O <=> Acetate + NADPH + H+ (R00711, EC 1.2.1.-). Catalysed by aldehyde dehydrogenase: bglu_1g00950.
* Ethanol <=> Acetaldehyde. Ethanol + NAD+ <=> Acetaldehyde + NADH + H+ (R00754, EC 1.1.1.1). Catalysed by S-(hydroxymethyl)glutathione dehydrogenase / alcohol dehydrogenase: bglu_1g29580; alcohol dehydrogenase, propanol-preferring: bglu_2g14520, bglu_2g20380, bglu_2g20480; alcohol dehydrogenase: bglu_2g07050.
* (R)-S-Lactoylglutathione => (R)-Lactate. (R)-S-Lactoylglutathione + H2O <=> Glutathione + (R)-Lactate (R01736, EC 3.1.2.6). Catalysed by hydroxyacylglutathione hydrolase: bglu_1g02110, bglu_1g11320.
* (R)-Lactaldehyde <=> Methylglyoxal. (R)-Lactaldehyde + NAD+ <=> Methylglyoxal + NADH + H+ (R02527, EC 1.1.1.79). Catalysed by glyoxylate/hydroxypyruvate reductase: bglu_1g32580, bglu_2g10310.
* (R)-S-Lactoylglutathione <=> Methylglyoxal. (R)-S-Lactoylglutathione <=> Glutathione + Methylglyoxal (R02530, EC 4.4.1.5). Catalysed by lactoylglutathione lyase: bglu_1g30580, bglu_2p0640.

[Other genes on the map]
* bglu_1g09330: D-isomer specific 2-hydroxyacid dehydrogenase, NAD-binding protein [K00090; EC 1.1.1.79, 1.1.1.81, 1.1.1.215]
* bglu_1g16250: Gluconate 2-dehydrogenase [K00090; EC 1.1.1.79, 1.1.1.81, 1.1.1.215]
* bglu_2g01320: FMN-dependent alpha-hydroxy acid dehydrogenase K29125

The pathway described above: Pyruvate metabolism - Burkholderia glumae BGR1
KEGG pathway bgl00620
Class: Metabolism > Carbohydrate metabolism

[Modules complete in this genome]
* Phosphate acetyltransferase-acetate kinase pathway, acetyl-CoA => acetate (M00579)
* CAM (Crassulacean acid metabolism), dark (M00168)
* Pyruvate oxidation, pyruvate => acetyl-CoA (M00307)
